Glycerophospholipid metabolism - Collinsella stercoris
KEGG pathway cstc00564
Organism: Collinsella stercoris (Prokaryotes > Bacteria > Actinomycetota > Collinsella)
Projected from a reference pathway through KEGG orthologs, so not all of it need apply to this organism.
Class: Metabolism > Lipid metabolism

Reactions:
Phosphatidate => CDP-diacylglycerol. CTP + Phosphatidate <=> Diphosphate + CDP-diacylglycerol (R01799, EC 2.7.7.41). Catalysed by phosphatidate cytidylyltransferase: LK434_03270.
sn-Glycerol 3-phosphate <=> Glycerone phosphate. sn-Glycerol 3-phosphate + NAD+ <=> Glycerone phosphate + NADH + H+ (R00842, EC 1.1.1.94). Catalysed by glycerol-3-phosphate dehydrogenase (NAD(P)+): LK434_03375.
1-Acyl-sn-glycerol 3-phosphate => Phosphatidate. Phosphatidate + CoA <=> 1-Acyl-sn-glycerol 3-phosphate + Acyl-CoA (R02241, EC 2.3.1.51). Catalysed by 1-acyl-sn-glycerol-3-phosphate acyltransferase: LK434_03350.
sn-Glycerol 3-phosphate <=> Glycerone phosphate. sn-Glycerol 3-phosphate + NADP+ <=> Glycerone phosphate + NADPH + H+ (R00844, EC 1.1.1.94). Catalysed by glycerol-3-phosphate dehydrogenase (NAD(P)+): LK434_03375.
sn-Glycerol 3-phosphate <=> Glycerone phosphate. sn-Glycerol 3-phosphate + FAD <=> Glycerone phosphate + FADH2 (R00848, EC 1.1.5.3). Catalysed by glycerol-3-phosphate dehydrogenase: LK434_02100.
sn-Glycerol 3-phosphate => 1-Acyl-sn-glycerol 3-phosphate. Acyl phosphate + sn-Glycerol 3-phosphate <=> 1-Acyl-sn-glycerol 3-phosphate + Orthophosphate (R12241, EC 2.3.1.275). Catalysed by acyl phosphate:glycerol-3-phosphate acyltransferase: plsY (LK434_03370).
CDP-diacylglycerol => Phosphatidylglycerophosphate. CDP-diacylglycerol + sn-Glycerol 3-phosphate <=> CMP + Phosphatidylglycerophosphate (R01801, EC 2.7.8.5). Catalysed by CDP-diacylglycerol---glycerol-3-phosphate 3-phosphatidyltransferase: pgsA (LK434_03525).
CDP-diacylglycerol + Phosphatidylglycerol => Cardiolipin. Phosphatidylglycerol + CDP-diacylglycerol <=> Cardiolipin + CMP (R02030, EC 2.7.8.41). Catalysed by cardiolipin synthase (CMP-forming): LK434_03410.
